PATR-B
Organism: Pan troglodytes

Receptors in cell-cell communication lists:
- CD160: listed by ConnectomeDB2025; inferred from the human pair; PMID 12486241
- CD8A: listed by ConnectomeDB2025; inferred from the human pair; PMID 10809759
- LILRA3: listed by ConnectomeDB2025; inferred from the human pair; PMID 21270408
- LILRB1: listed by ConnectomeDB2025; inferred from the human pair; PMID 12853576, 21270408
- LILRB2: listed by ConnectomeDB2025; inferred from the human pair; PMID 12853576, 21270408